A KEGG organism pathway
Organism: Propionibacterium freudenreichii subsp. shermanii CIRM-BIA1 (Prokaryotes > Bacteria > Actinomycetota > Propionibacterium)
Projected from a reference pathway through KEGG orthologs, so not all of it need apply to this organism.

Genes:
- nth (PFREUD_19440): Putative endonuclease III [K10773; EC 3.2.2.-, 4.2.99.18]
- ung (PFREUD_17090): Uracil-DNA glycosylase [K03648; EC 3.2.2.27]
- mutY (PFREUD_20170): MutY, A/G-specific DNA glycosylase [K03575; EC 3.2.2.31]
- mpg (PFREUD_17180): 3-methyladenine DNA glycosylase [K03652; EC 3.2.2.21]
- mutM1 (PFREUD_01050): Formamidopyrimidine-DNA glycosylase (Fapy-DNA glycosylase) (DNA-(apurinic or apyrimidinic site) lyase mutM) (AP lyase mutM) [K10563; EC 3.2.2.23, 4.2.99.18]
- mutM2 (PFREUD_07110): Formamidopyrimidine-DNA glycosylase (DNA-formamidopyrimidine glycosylase) [K10563; EC 3.2.2.23, 4.2.99.18]
- mutM3 (PFREUD_14440): Formamidopyrimidine-DNA glycosylase (Fapy-DNA glycosylase) (DNA-(apurinic or apyrimidinic site) lyase mutM) (AP lyase mutM) [K10563; EC 3.2.2.23, 4.2.99.18]
- tagA (PFREUD_23590): 3-Methyladenine DNA glycosylase I [K01246; EC 3.2.2.20]
- mug (PFREUD_00870): G/U mismatch-specific DNA glycosylase [K03649; EC 3.2.2.28]
- xthA (PFREUD_05380): Exodeoxyribonuclease III/exonuclease III [K01142; EC 3.1.11.2]
- nfo (PFREUD_23010): endonuclease IV (deoxyribonuclease IV (phage-T4-induced)) [K01151; EC 3.1.21.2]
- polA (PFREUD_15360): Putative DNA polymerase I [K02335; EC 2.7.7.7]
- ligA (PFREUD_08130): DNA ligase (NAD+) [K01972; EC 6.5.1.2]

The pathway described above: Base excision repair - Propionibacterium freudenreichii subsp. shermanii CIRM-BIA1
KEGG pathway pfr03410
Class: Genetic Information Processing > Replication and repair

Base excision repair (BER) is the predominant DNA damage repair pathway for the processing of small base lesions, derived from oxidation and alkylation damages. BER is normally defined as DNA repair initiated by lesion-specific DNA glycosylases and completed by either of the two sub-pathways: short-patch BER where only one nucleotide is replaced and long-patch BER where 2-13 nucleotides are replaced. Each sub-pathway of BER relies on the formation of protein complexes that assemble at the site of the DNA lesion and facilitate repair in a coordinated fashion. This process of complex formation appears to provide an increase in specificity and efficiency to the BER pathway, thereby facilitating the maintenance of genome integrity by preventing the accumulation of highly toxic repair intermediates.
